MapMan bin: Protein homeostasis > ubiquitin-proteasome system > ubiquitin-fold protein conjugation > SUMO conjugation (sumoylation)
Species: Malus domestica
Database: MapMan bin assignment (PLAZA 5.0)
Identifier: 19.2.2.2
Parent bin: Protein homeostasis > ubiquitin-proteasome system > ubiquitin-fold protein conjugation
Child terms with annotated genes: Protein homeostasis > ubiquitin-proteasome system > ubiquitin-fold protein conjugation > SUMO conjugation (sumoylation) > ubiquitin-fold protein (SUMO) (11); Protein homeostasis > ubiquitin-proteasome system > ubiquitin-fold protein conjugation > SUMO conjugation (sumoylation) > SUMO activating E1 heterodimer (4); Protein homeostasis > ubiquitin-proteasome system > ubiquitin-fold protein conjugation > SUMO conjugation (sumoylation) > SUMO conjugation E2 enzyme (SCE1) (4); Protein homeostasis > ubiquitin-proteasome system > ubiquitin-fold protein conjugation > SUMO conjugation (sumoylation) > SUMO E3 ligase activities (6); Protein homeostasis > ubiquitin-proteasome system > ubiquitin-fold protein conjugation > SUMO conjugation (sumoylation) > SUMO chain-forming-ligase E4 enzyme (PIAL) (2)

Protein homeostasis > ubiquitin-proteasome system > ubiquitin-fold protein conjugation > SUMO conjugation (sumoylation) > ubiquitin-fold protein (SUMO) (11):
- MD03G1194700
- MD04G1010300
- MD04G1010400
- MD04G1236700
- MD05G1173700
- MD09G1113800
- MD10G1161600
- MD11G1211000
- MD13G1034500
- MD16G1036000
- MD17G1103900

Protein homeostasis > ubiquitin-proteasome system > ubiquitin-fold protein conjugation > SUMO conjugation (sumoylation) > SUMO activating E1 heterodimer (4):
MD05G1060400, MD06G1138700, MD10G1068200, MD14G1154700

Protein homeostasis > ubiquitin-proteasome system > ubiquitin-fold protein conjugation > SUMO conjugation (sumoylation) > SUMO conjugation E2 enzyme (SCE1) (4):
- MD02G1176400
- MD08G1095700
- MD15G1078500
- MD15G1286800

Protein homeostasis > ubiquitin-proteasome system > ubiquitin-fold protein conjugation > SUMO conjugation (sumoylation) > SUMO E3 ligase activities (6):
- MD01G1111200
- MD03G1235300
- MD11G1131700
- MD07G1177400
- MD03G1112700
- MD11G1255800

Protein homeostasis > ubiquitin-proteasome system > ubiquitin-fold protein conjugation > SUMO conjugation (sumoylation) > SUMO chain-forming-ligase E4 enzyme (PIAL) (2):
- MD06G1091800
- MD14G1112600
